One subsystem of EMBL GEMs Prevotella saccharolytica JCM 17484, a genome-scale metabolic model of Prevotella saccharolytica JCM 17484: 9 reactions and 6 genes.
The model file names no subsystems; reactions are grouped by the subsystem or pathway that their identifiers have in BiGG, VMH, KEGG or MetaCyc, so a group may be only a fragment of its pathway.

1. Glycolaldehyde dehydrogenase, EC 1.2.1.21
   Glycolaldehyde + H2O + NAD+ → Glycolate + 2 H+ + NADH  (cytosol)

2. 2-amino-4-hydroxy-6-hydroxymethyldihydropteridine diphosphokinase
   ATP + 2 Amino 4 hydroxy 6 hydroxymethyl 7 8 dihydropteridine → AMP + H+ + 2 Amino 4 hydroxy 6 hydroxymethyl 7 8 dihydropteridine diphosphate  (cytosol)
   Genes: WP_081764406.1

3. Dihydropteroate synthase, EC 2.5.1.15
   4-Aminobenzoate + 2 Amino 4 hydroxy 6 hydroxymethyl 7 8 dihydropteridine diphosphate → Dihydropteroate + Diphosphate  (cytosol)
   Genes: WP_025798295.1

4. Methylenetetrahydrofolate dehydrogenase (NADP), EC 1.5.1.5
   5,10-Methylenetetrahydrofolate + NADP+ ⇌ 5,10-Methenyltetrahydrofolate + NADPH  (cytosol)
   Genes: WP_025799639.1

5. Methenyltetrahydrofolate cyclohydrolase, EC 3.5.4.9
   H2O + 5,10-Methenyltetrahydrofolate ⇌ 10-Formyltetrahydrofolate + H+  (cytosol)
   Genes: WP_025798552.1 or WP_025799639.1

6. Tetrahydrofolate aminomethyltransferase, EC 2.1.2.10
   H2O + 5,10-Methenyltetrahydrofolate → 5-Formyltetrahydrofolate + H+  (cytosol)
   Genes: WP_025798696.1

7. 5-Formyltetrahydrofolate, EC 2.1.2.5
   5-Formyltetrahydrofolate + L-Glutamate + H+ → 5,6,7,8-Tetrahydrofolate + N-Formyl-L-glutamate  (cytosol)

8. Formate-tetrahydrofolate ligase, EC 6.3.4.3
   ATP + Formate + 5,6,7,8-Tetrahydrofolate → 10-Formyltetrahydrofolate + ADP + Phosphate  (cytosol)
   Genes: WP_025798552.1 or WP_025799639.1

9. 5 10 methylenetetrahydrofolatereductase  NADPH, EC 1.5.1.20
   2 H+ + 5,10-Methylenetetrahydrofolate + NADPH → 5-Methyltetrahydrofolate + NADP+  (cytosol)
   Genes: WP_025797352.1

Subsystem: Folate Metabolism